Methionine biosynthesis in Herbiconiux SALV-R1

Genome GCF_013113715.1 (Actinomycetota); 6 of 10 orthologous groups present.

- ThrA, Homoserine dehydrogenase (COG0460; EC 1.1.1.3): HL652_RS09135 (WP_171707259.1, 445 aa)
  (1) L-homoserine + NAD(+) = L-aspartate 4-semialdehyde + NADH + H(+). (2) L-homoserine + NADP(+) = L-aspartate 4-semialdehyde + NADPH + H(+)
- MetC, Cystathionine gamma-synthase (COG0626; EC 2.5.1.48): HL652_RS14295 (WP_171705931.1, 386 aa)
  O-succinyl-L-homoserine + L-cysteine = L,L-cystathionine + succinate + H(+)
- MET2, Homoserine O-acetyltransferase (COG2021; EC 2.3.1.31): HL652_RS09320 (WP_171705077.1, 407 aa)
  L-homoserine + acetyl-CoA = O-acetyl-L-homoserine + CoA
- MET17, O-acetylhomoserine sulfhydrylase (COG2873; EC 2.5.1.49): HL652_RS09315 (WP_171705076.1, 441 aa), HL652_RS09840 (WP_253743761.1, 441 aa), HL652_RS19415 (WP_171706827.1, 482 aa)
  O-acetyl-L-homoserine + methanethiol = L-methionine + acetate + H(+)
- MetE, Methionine synthase II (cobalamin-independent) (COG0620; EC 2.1.1.14): HL652_RS03500 (WP_171704011.1, 342 aa)
  5-methyltetrahydropteroyltri-L-glutamate + L-homocysteine = tetrahydropteroyltri-L-glutamate + L-methionine
- MetK, S-adenosylmethionine synthetase (COG0192; EC 2.5.1.6): HL652_RS08115 (WP_171704866.1, 401 aa)
  L-methionine + ATP + H2O = S-adenosyl-L-methionine + phosphate + diphosphate
Not found in this genome: MetA (COG1897), MetH1 (COG0646), MetH2 (COG1410), MetK2 (COG1812)
